# Citrate cycle (TCA cycle) - Nasonia vitripennis (jewel wasp)
KEGG pathway nvi00020
Organism: Nasonia vitripennis (jewel wasp) (Eukaryotes > Animals > Insects > Hymenoptera)
Derived from the reference map by orthology, which does not show that the pathway is active here.
Class: Metabolism > Carbohydrate metabolism

## Citrate cycle (TCA cycle, Krebs cycle) (module M00009, complete in this genome)
1. Acetyl-CoA + Oxaloacetate <=> Citrate. Citrate + CoA <=> Acetyl-CoA + H2O + Oxaloacetate (R00351, EC 2.3.3.1). Catalysed by citrate synthase: kdn (100120485), 100122801.
2. Citrate <=> Isocitrate. Citrate <=> cis-Aconitate + H2O (R01325, EC 4.2.1.3). Catalysed by aconitate hydratase: 100123267, 100124130. Then: Isocitrate <=> cis-Aconitate + H2O (R01900, EC 4.2.1.3). Catalysed by aconitate hydratase: 100123267, 100124130. Alternatively: Citrate <=> Isocitrate (R01324, EC 4.2.1.3). Catalysed by aconitate hydratase: 100123267, 100124130.
3. Isocitrate => 2-Oxoglutarate. Isocitrate + NADP+ <=> Oxalosuccinate + NADPH + H+ (R01899, EC 1.1.1.42). Catalysed by isocitrate dehydrogenase: Idh (100122999). Then: Oxalosuccinate <=> 2-Oxoglutarate + CO2 (R00268, EC 1.1.1.42). Catalysed by isocitrate dehydrogenase: Idh. Alternatively: Isocitrate + NADP+ <=> 2-Oxoglutarate + CO2 + NADPH + H+ (R00267, EC 1.1.1.42). Catalysed by isocitrate dehydrogenase: Idh. Alternatively: Isocitrate + NAD+ <=> 2-Oxoglutarate + CO2 + NADH + H+ (R00709, EC 1.1.1.41). Catalysed by isocitrate dehydrogenase (NAD+): 100114279, Idh3a (100115212), Idh3g (100115918), Idh3b (100123725).
4. 2-Oxoglutarate + Enzyme N6-(lipoyl)lysine => [Dihydrolipoyllysine-residue succinyltransferase] S-succinyldihydrolipoyllysine. 2-Oxoglutarate + Thiamin diphosphate <=> 3-Carboxy-1-hydroxypropyl-ThPP + CO2 (R00621, EC 1.2.4.2). Catalysed by 2-oxoglutarate dehydrogenase E1 component: 100115561, Nc73EF (100123494). Then: 3-Carboxy-1-hydroxypropyl-ThPP + Enzyme N6-(lipoyl)lysine <=> [Dihydrolipoyllysine-residue succinyltransferase] S-succinyldihydrolipoyllysine + Thiamin diphosphate (R03316, EC 1.2.4.2). Catalysed by 2-oxoglutarate dehydrogenase E1 component: 100115561, Nc73EF. Alternatively: 2-Oxoglutarate + Enzyme N6-(lipoyl)lysine <=> [Dihydrolipoyllysine-residue succinyltransferase] S-succinyldihydrolipoyllysine + CO2 (R01700, EC 1.2.4.2). Catalysed by 2-oxoglutarate dehydrogenase E1 component: 100115561, Nc73EF.
5. [Dihydrolipoyllysine-residue succinyltransferase] S-succinyldihydrolipoyllysine <=> Succinyl-CoA + Enzyme N6-(dihydrolipoyl)lysine. Succinyl-CoA + Enzyme N6-(dihydrolipoyl)lysine <=> CoA + [Dihydrolipoyllysine-residue succinyltransferase] S-succinyldihydrolipoyllysine (R02570, EC 2.3.1.61). Catalysed by 2-oxoglutarate dehydrogenase E2 component (dihydrolipoamide succinyltransferase): 100120735.
6. Enzyme N6-(dihydrolipoyl)lysine <=> Enzyme N6-(lipoyl)lysine. Enzyme N6-(dihydrolipoyl)lysine + NAD+ <=> Enzyme N6-(lipoyl)lysine + NADH + H+ (R07618, EC 1.8.1.4). Catalysed by dihydrolipoyl dehydrogenase: 100118709.
7. Succinyl-CoA <=> Succinate. GTP + Succinate + CoA <=> GDP + Orthophosphate + Succinyl-CoA (R00432, EC 6.2.1.4). Catalysed by succinyl-CoA synthetase alpha subunit: Scsalpha1 (103317914); succinyl-CoA synthetase beta subunit: ScsbetaA (100122362), ScsbetaG (100123453). Alternatively: ITP + Succinate + CoA <=> IDP + Orthophosphate + Succinyl-CoA (R00727, EC 6.2.1.4). Catalysed by succinyl-CoA synthetase alpha subunit: Scsalpha1; succinyl-CoA synthetase beta subunit: ScsbetaA, ScsbetaG.
8. Succinate <=> Fumarate. Quinone + Succinate <=> Hydroquinone + Fumarate (R02164, EC 1.3.5.1). Catalysed by succinate dehydrogenase (ubiquinone) flavoprotein subunit: SdhA (100119074), 100119112; succinate dehydrogenase (ubiquinone) iron-sulfur subunit: SdhB (100116862), 100117703; succinate dehydrogenase (ubiquinone) cytochrome b560 subunit: SdhC (100114948); succinate dehydrogenase (ubiquinone) membrane anchor subunit: SdhD (100114881).
9. Fumarate <=> (S)-Malate. (S)-Malate <=> Fumarate + H2O (R01082, EC 4.2.1.2). Catalysed by fumarate hydratase, class II: 100123162.
10. (S)-Malate <=> Oxaloacetate. (S)-Malate + NAD+ <=> Oxaloacetate + NADH + H+ (R00342, EC 1.1.1.37). Catalysed by malate dehydrogenase: Mdh1 (100119291), 103315828; malate dehydrogenase: Mdh2 (100114033), 100123916, 116416910.

## Pyruvate oxidation, pyruvate => acetyl-CoA (module M00307, complete in this genome)
1. Pyruvate + Thiamin diphosphate => 2-(alpha-Hydroxyethyl)thiamine diphosphate. Pyruvate + Thiamin diphosphate <=> 2-(alpha-Hydroxyethyl)thiamine diphosphate + CO2 (R00014, EC 1.2.4.1). Catalysed by pyruvate dehydrogenase E1 component subunit alpha: 100118113, 100121105; pyruvate dehydrogenase E1 component subunit beta: 100120848, Pdhb (100120996).
2. 2-(alpha-Hydroxyethyl)thiamine diphosphate + Enzyme N6-(lipoyl)lysine <=> [Dihydrolipoyllysine-residue acetyltransferase] S-acetyldihydrolipoyllysine + Thiamin diphosphate (R03270, EC 1.2.4.1). Catalysed by pyruvate dehydrogenase E1 component subunit alpha: 100118113, 100121105; pyruvate dehydrogenase E1 component subunit beta: 100120848, Pdhb.
3. [Dihydrolipoyllysine-residue acetyltransferase] S-acetyldihydrolipoyllysine <=> Acetyl-CoA + Enzyme N6-(dihydrolipoyl)lysine. Acetyl-CoA + Enzyme N6-(dihydrolipoyl)lysine <=> CoA + [Dihydrolipoyllysine-residue acetyltransferase] S-acetyldihydrolipoyllysine (R02569, EC 2.3.1.12). Catalysed by pyruvate dehydrogenase E2 component (dihydrolipoyllysine-residue acetyltransferase): 100117650, muc (100122952).
  Alternative to steps 1-3: Pyruvate => Acetyl-CoA. Pyruvate + CoA + NAD+ <=> Acetyl-CoA + CO2 + NADH + H+ (R00209, EC 1.2.1.104). Catalysed by pyruvate dehydrogenase E1 component subunit alpha: 100118113, 100121105; pyruvate dehydrogenase E1 component subunit beta: 100120848, Pdhb; dihydrolipoyl dehydrogenase: 100118709; pyruvate dehydrogenase E2 component (dihydrolipoyllysine-residue acetyltransferase): 100117650, muc.
4. Enzyme N6-(dihydrolipoyl)lysine <=> Enzyme N6-(lipoyl)lysine. Reaction R07618 (100118709), as in step 6 of module M00009.

## Further reactions
  Acetyl-CoA + Oxaloacetate <=> Citrate. ATP + Citrate + CoA <=> ADP + Orthophosphate + Acetyl-CoA + Oxaloacetate (R00352, EC 2.3.3.8). Catalysed by ATP citrate (pro-S)-lyase: ATPCL (100119651).
  Oxaloacetate => Phosphoenolpyruvate. GTP + Oxaloacetate <=> GDP + Phosphoenolpyruvate + CO2 (R00431, EC 4.1.1.32). Catalysed by phosphoenolpyruvate carboxykinase (GTP): 100115526.
  Oxaloacetate => Phosphoenolpyruvate. ITP + Oxaloacetate <=> IDP + Phosphoenolpyruvate + CO2 (R00726, EC 4.1.1.32). Catalysed by phosphoenolpyruvate carboxykinase (GTP): 100115526.
  Pyruvate => Oxaloacetate. ATP + Pyruvate + HCO3- <=> ADP + Orthophosphate + Oxaloacetate (R00344, EC 6.4.1.1). Catalysed by pyruvate carboxylase: PCB (100115516).

## Modules complete in this genome
  Citrate cycle, first carbon oxidation, oxaloacetate => 2-oxoglutarate (M00010)
  Citrate cycle, second carbon oxidation, 2-oxoglutarate => oxaloacetate (M00011)
  Gluconeogenesis, oxaloacetate => fructose-6P (M00003)
  Citrate cycle (TCA cycle, Krebs cycle) (M00009)
  Pyruvate oxidation, pyruvate => acetyl-CoA (M00307)
